Prostaglandin biosynthesis in Branchiostoma belcheri

Class: Lipid metabolism. Proteins placed by automatic annotation (unreviewed entries).

Other members. Genes: LOC109484551 (A0A6P5AB16)
